# Glycerolipid metabolism - Mycobacterium mantenii
KEGG pathway mman00561
Organism: Mycobacterium mantenii (Prokaryotes > Bacteria > Actinomycetota > Mycobacterium)
The steps and any description are KEGG's general ones. This genome's genes are matched to them by orthology.
Class: Metabolism > Lipid metabolism

## Reactions
* sn-Glycerol 3-phosphate => 1-Acyl-sn-glycerol 3-phosphate. sn-Glycerol 3-phosphate + Acyl-CoA <=> 1-Acyl-sn-glycerol 3-phosphate + CoA (R00851, EC 2.3.1.15). Catalysed by glycerol-3-phosphate O-acyltransferase: plsB1 (MMAN_08000), plsB (MMAN_24120).
* 1-Acyl-sn-glycerol 3-phosphate => Phosphatidate. Phosphatidate + CoA <=> 1-Acyl-sn-glycerol 3-phosphate + Acyl-CoA (R02241, EC 2.3.1.51). Catalysed by 1-acyl-sn-glycerol-3-phosphate acyltransferase: MMAN_17110.
* 1,2-Diacyl-sn-glycerol => Triacylglycerol. Triacylglycerol + CoA <=> 1,2-Diacyl-sn-glycerol + Acyl-CoA (R02251, EC 2.3.1.20). Catalysed by wax synthase / diacylglycerol O-acyltransferase: MMAN_06640, MMAN_10380, MMAN_11190, MMAN_13930, MMAN_14270, MMAN_14320, MMAN_20950, MMAN_24140, MMAN_28150, tgs3 (MMAN_28590), MMAN_30110, MMAN_36770, MMAN_41770, MMAN_45700, MMAN_45900, MMAN_49290; diacylglycerol O-acyltransferase / trehalose O-mycolyltransferase / mycolyltransferase Ag85: fbpB (MMAN_12490), fbpC (MMAN_38310), fbpA (MMAN_44660).
* 1-Acylglycerol => Glycerol. 1-Acylglycerol + H2O <=> Glycerol + Fatty acid (R01351, EC 3.1.1.23). Catalysed by acylglycerol lipase: MMAN_37230.
* sn-Glycerol 3-phosphate => Glycerol. sn-Glycerol 3-phosphate + H2O <=> Glycerol + Orthophosphate (R00841, EC 3.1.3.21). Catalysed by glycerol-1-phosphatase: MMAN_09310.
* Glycerol => sn-Glycerol 3-phosphate. ATP + Glycerol <=> ADP + sn-Glycerol 3-phosphate (R00847, EC 2.7.1.30). Catalysed by glycerol kinase: glpK (MMAN_46350).
* 1,2-Diacyl-sn-glycerol => Phosphatidate. ATP + 1,2-Diacyl-sn-glycerol <=> ADP + Phosphatidate (R02240, EC 2.7.1.107). Catalysed by diacylglycerol kinase (ATP): MMAN_18100.
* D-Glyceraldehyde <=> D-Glycerate. D-Glyceraldehyde + NAD+ + H2O <=> D-Glycerate + NADH + H+ (R01752, EC 1.2.1.3). Catalysed by aldehyde dehydrogenase (NAD+): MMAN_21200, aldH (MMAN_22970), MMAN_24570, MMAN_27540, MMAN_28190, MMAN_36710, MMAN_37840, MMAN_38500, MMAN_41550, MMAN_43130, aldA (MMAN_49040), MMAN_51100.
* D-Glycerate => 2-Phospho-D-glycerate. D-Glycerate + ATP <=> 2-Phospho-D-glycerate + ADP (R08572, EC 2.7.1.165). Catalysed by glycerate 2-kinase: MMAN_17370.
* Glycerol <=> D-Glyceraldehyde. Glycerol + NADP+ <=> D-Glyceraldehyde + NADPH + H+ (R01041, EC 1.1.1.2). Catalysed by alcohol dehydrogenase (NADP+): adhC (MMAN_00450).
